Polypeptide chain elongation in Rhizosphaericola mali

Class: Protein biosynthesis. Proteins placed by automatic annotation (unreviewed entries).

Other members. Genes: efp (E0W69_015680, A0A5P2G3H5)
